Organism: Campylobacter gracilis RM3268. Proteins placed by automatic annotation (unreviewed entries).

Sub-pathway: pyridoxine 5'-phosphate from D-erythrose 4-phosphate
Step 3 of 5: phosphoserine transaminase (EC 2.6.1.52). Genes: serC (CAMGR0001_2532, C8PEP3)
  4-(phosphooxy)-L-threonine + 2-oxoglutarate = (R)-3-hydroxy-2-oxo-4-phosphooxybutanoate + L-glutamate [RHEA:16573]
  O-phospho-L-serine + 2-oxoglutarate = 3-phosphooxypyruvate + L-glutamate [RHEA:14329]

Pathway: pyridoxine 5'-phosphate biosynthesis (cofactor biosynthesis) in Campylobacter gracilis RM3268.
